Aminoacyl-tRNA biosynthesis - Frateuria edaphi
KEGG pathway fed00970
Organism: Frateuria edaphi (Prokaryotes > Bacteria > other Gammaproteobacteria > Frateuria)
Projected from a reference pathway through KEGG orthologs, so not all of it need apply to this organism.
Class: Genetic Information Processing > Translation

Reactions
- L-Tyrosine => L-Tyrosyl-tRNA(Tyr). ATP + L-Tyrosine + tRNA(Tyr) <=> AMP + Diphosphate + L-Tyrosyl-tRNA(Tyr) (R02918, EC 6.1.1.1). Catalysed by tyrosyl-tRNA synthetase: tyrS (LQ772_16380).
- L-Alanine => L-Alanyl-tRNA. ATP + L-Alanine + tRNA(Ala) <=> AMP + Diphosphate + L-Alanyl-tRNA (R03038, EC 6.1.1.7). Catalysed by alanyl-tRNA synthetase: alaS (LQ772_12045).
- L-Arginine => L-Arginyl-tRNA(Arg). ATP + L-Arginine + tRNA(Arg) <=> AMP + Diphosphate + L-Arginyl-tRNA(Arg) (R03646, EC 6.1.1.19). Catalysed by arginyl-tRNA synthetase: argS (LQ772_16440).
- L-Asparagine => L-Asparaginyl-tRNA(Asn). ATP + L-Asparagine + tRNA(Asn) <=> AMP + Diphosphate + L-Asparaginyl-tRNA(Asn) (R03648, EC 6.1.1.22). Catalysed by asparaginyl-tRNA synthetase: asnS (LQ772_10950).
- L-Cysteine => L-Cysteinyl-tRNA(Cys). ATP + L-Cysteine + tRNA(Cys) <=> AMP + Diphosphate + L-Cysteinyl-tRNA(Cys) (R03650, EC 6.1.1.16). Catalysed by cysteinyl-tRNA synthetase: cysS (LQ772_05315).
- L-Glutamine => Glutaminyl-tRNA. ATP + L-Glutamine + tRNA(Gln) <=> AMP + Diphosphate + Glutaminyl-tRNA (R03652, EC 6.1.1.18). Catalysed by glutaminyl-tRNA synthetase: LQ772_02535.
- Glycine => Glycyl-tRNA(Gly). ATP + Glycine + tRNA(Gly) <=> AMP + Diphosphate + Glycyl-tRNA(Gly) (R03654, EC 6.1.1.14). Catalysed by glycyl-tRNA synthetase alpha chain: glyQ (LQ772_16330); glycyl-tRNA synthetase beta chain: glyS (LQ772_16325).
- L-Histidine => L-Histidyl-tRNA(His). ATP + L-Histidine + tRNA(His) <=> AMP + Diphosphate + L-Histidyl-tRNA(His) (R03655, EC 6.1.1.21). Catalysed by histidyl-tRNA synthetase: hisS (LQ772_10135).
- L-Isoleucine => L-Isoleucyl-tRNA(Ile). ATP + L-Isoleucine + tRNA(Ile) <=> AMP + Diphosphate + L-Isoleucyl-tRNA(Ile) (R03656, EC 6.1.1.5). Catalysed by isoleucyl-tRNA synthetase: ileS (LQ772_10340).
- L-Leucine => L-Leucyl-tRNA. ATP + L-Leucine + tRNA(Leu) <=> AMP + Diphosphate + L-Leucyl-tRNA (R03657, EC 6.1.1.4). Catalysed by leucyl-tRNA synthetase: leuS (LQ772_05085).
- L-Lysine => L-Lysyl-tRNA. ATP + L-Lysine + tRNA(Lys) <=> AMP + Diphosphate + L-Lysyl-tRNA (R03658, EC 6.1.1.6). Catalysed by lysyl-tRNA synthetase, class II: lysS (LQ772_07915).
- L-Methionine => L-Methionyl-tRNA. ATP + L-Methionine + tRNA(Met) <=> AMP + Diphosphate + L-Methionyl-tRNA (R03659, EC 6.1.1.10). Catalysed by methionyl-tRNA synthetase: metG (LQ772_10480).
- L-Methionyl-tRNA + 10-Formyltetrahydrofolate <=> Tetrahydrofolate + N-Formylmethionyl-tRNA (R03940, EC 2.1.2.9). Catalysed by methionyl-tRNA formyltransferase: fmt (LQ772_00130).
- L-Phenylalanine => L-Phenylalanyl-tRNA(Phe). ATP + L-Phenylalanine + tRNA(Phe) <=> AMP + Diphosphate + L-Phenylalanyl-tRNA(Phe) (R03660, EC 6.1.1.20). Catalysed by phenylalanyl-tRNA synthetase alpha chain: pheS (LQ772_11860); phenylalanyl-tRNA synthetase beta chain: pheT (LQ772_11855).
- L-Proline => L-Prolyl-tRNA(Pro). ATP + L-Proline + tRNA(Pro) <=> AMP + Diphosphate + L-Prolyl-tRNA(Pro) (R03661, EC 6.1.1.15). Catalysed by prolyl-tRNA synthetase: LQ772_04130, LQ772_05350.
- L-Serine => L-Seryl-tRNA(Ser). ATP + L-Serine + tRNA(Ser) <=> AMP + Diphosphate + L-Seryl-tRNA(Ser) (R03662, EC 6.1.1.11). Catalysed by seryl-tRNA synthetase: serS (LQ772_08995).
- L-Threonine => L-Threonyl-tRNA(Thr). ATP + L-Threonine + tRNA(Thr) <=> AMP + Diphosphate + L-Threonyl-tRNA(Thr) (R03663, EC 6.1.1.3). Catalysed by threonyl-tRNA synthetase: thrS (LQ772_04920).
- L-Tryptophan => L-Tryptophanyl-tRNA(Trp). ATP + L-Tryptophan + tRNA(Trp) <=> AMP + Diphosphate + L-Tryptophanyl-tRNA(Trp) (R03664, EC 6.1.1.2). Catalysed by tryptophanyl-tRNA synthetase: LQ772_13905.
- L-Valine => L-Valyl-tRNA(Val). ATP + L-Valine + tRNA(Val) <=> AMP + Diphosphate + L-Valyl-tRNA(Val) (R03665, EC 6.1.1.9). Catalysed by valyl-tRNA synthetase: LQ772_04155.
- L-Aspartate => L-Aspartyl-tRNA(Asp). tRNA(Asp) + L-Aspartate + ATP <=> L-Aspartyl-tRNA(Asp) + Diphosphate + AMP (R05577, EC 6.1.1.12). Catalysed by aspartyl-tRNA synthetase: aspS (LQ772_02580).
- L-Glutamate => L-Glutamyl-tRNA(Glu). tRNA(Glu) + L-Glutamate + ATP <=> L-Glutamyl-tRNA(Glu) + Diphosphate + AMP (R05578, EC 6.1.1.17). Catalysed by glutamyl-tRNA synthetase: gltX (LQ772_06175).
- L-Serine => L-Seryl-tRNA(Sec). ATP + L-Serine + tRNA(Sec) <=> AMP + Diphosphate + L-Seryl-tRNA(Sec) (R08218, EC 6.1.1.11). Catalysed by seryl-tRNA synthetase: serS.

Other genes on the map
- LQ772_07725: tRNA-Ala [K14218]
- LQ772_09170: tRNA-Ala [K14218]
- LQ772_14380: tRNA-Ala [K14218]
- LQ772_16365: tRNA-Ala [K14218]
- LQ772_07435: tRNA-Arg [K14219]
- LQ772_07445: tRNA-Arg [K14219]
- LQ772_07660: tRNA-Arg [K14219]
- LQ772_16080: tRNA-Arg [K14219]
- LQ772_04685: tRNA-Asn [K14220]
- LQ772_07495: tRNA-Asp [K14221]
- LQ772_09180: tRNA-Asp [K14221]
- LQ772_06550: tRNA-Cys [K14222]
- LQ772_01355: tRNA-Gln [K14223]
- LQ772_03755: tRNA-Gln [K14223]
- LQ772_05995: tRNA-Glu [K14224]
- LQ772_09175: tRNA-Glu [K14224]
- LQ772_01855: tRNA-Gly [K14225]
- LQ772_03830: tRNA-Gly [K14225]
- LQ772_06540: tRNA-Gly [K14225]
- LQ772_06545: tRNA-Gly [K14225]
- LQ772_07450: tRNA-His [K14226]
- LQ772_14385: tRNA-Ile [K14227]
- LQ772_16370: tRNA-Ile [K14227]
- LQ772_06555: tRNA-Leu [K14228]
- LQ772_07460: tRNA-Leu [K14228]
- LQ772_07760: tRNA-Leu [K14228]
- LQ772_08865: tRNA-Leu [K14228]
- LQ772_10560: tRNA-Leu [K14228]
- LQ772_02660: tRNA-Lys [K14229]
- LQ772_07455: tRNA-Lys [K14229]
- LQ772_00075: tRNA-Ile [K14230]
- LQ772_00225: tRNA-Met [K14230]
- LQ772_09900: tRNA-Met [K14230]
- LQ772_03200: tRNA-Phe [K14231]
- LQ772_07440: tRNA-Pro [K14232]
- LQ772_10140: tRNA-Pro [K14232]
- LQ772_11840: tRNA-Pro [K14232]
- LQ772_08990: tRNA-Ser [K14233]
- LQ772_09200: tRNA-Ser [K14233]
- LQ772_10105: tRNA-Ser [K14233]
- LQ772_12035: tRNA-Ser [K14233]
- LQ772_03835: tRNA-Thr [K14234]
- LQ772_10320: tRNA-Thr [K14234]
- LQ772_13915: tRNA-Thr [K14234]
- LQ772_03845: tRNA-Trp [K14235]
- LQ772_03825: tRNA-Tyr [K14236]
- LQ772_04705: tRNA-Val [K14237]
- LQ772_07490: tRNA-Val [K14237]
- LQ772_10275: tRNA-Val [K14237]
